EMBL GEMs Pseudaminobacter manganicus JH 7: Transport, Outer Membrane
Organism: Pseudaminobacter manganicus JH 7
21 reactions and 8 genes.
The model file names no subsystems; reactions are grouped by the subsystem or pathway that their identifiers have in BiGG, VMH, KEGG or MetaCyc, so a group may be only a fragment of its pathway.

- 2-Dehydro-D-gluconate [extracellular space] ⇌ 2-Dehydro-D-gluconate [periplasm]. Ketogluconate transport via diffusion  extracellular to periplasm, no gene assigned.
- 3-Methylbutanoic acid [extracellular space] ⇌ 3-Methylbutanoic acid [periplasm]. 3-methylbutanoic acid transport via diffusion (extracellular to periplasm), encoded by WP_080918359.1 or WP_080918582.1.
- 4-Hydroxybenzaldehyde [extracellular space] ⇌ 4-Hydroxybenzaldehyde [periplasm]. 4-hydroxybenzaldehyde transport via diffusion (extracellular to periplasm), encoded by WP_080918359.1 or WP_080918582.1.
- 4-Hydroxybenzoate [extracellular space] ⇌ 4-Hydroxybenzoate [periplasm]. 4-Hydroxybenzoate transport (extracellular), encoded by WP_080918359.1 or WP_080918582.1.
- Arsenate [extracellular space] ⇌ Arsenate [periplasm]. Arsenate transporter (extracellular to periplasm), encoded by WP_080918359.1 or WP_080918582.1.
- Butanol [extracellular space] ⇌ Butanol [periplasm]. Butanol transport via diffusion (extracellular to periplasm), encoded by WP_080918359.1 or WP_080918582.1.
- Benzaldehyde [periplasm] ⇌ Benzaldehyde [extracellular space]. Benzaldehyde transport via diffusion (Extra-organism to periplasm), encoded by WP_080918359.1 or WP_080918582.1.
- Catechol [extracellular space] ⇌ Catechol [periplasm]. Catechol transport via diffusion  extracellular to periplasm, no gene assigned.
- Chromate [extracellular space] ⇌ Chromate [periplasm]. Cromate transport via diffusion (extracellular to periplasm), encoded by WP_080918359.1 or WP_080918582.1.
- Fe-enterobactin [extracellular space] + H+ [periplasm] → H+ [cytosol] + Fe-enterobactin [periplasm]. Fe-enterobactin transport via ton system (extracellular), no gene assigned.
- Guanine [extracellular space] ⇌ Guanine [periplasm]. Guanine transport via diffusion (extracellular to periplasm), encoded by WP_080918359.1 or WP_080918582.1.
- 4-Hydroxyphenylacetate [extracellular space] ⇌ 4-Hydroxyphenylacetate [periplasm]. 4-hydroxyphenylacetate transport via diffusion (extracellular to periplasm), encoded by WP_080918107.1.
- Isobutyrate [extracellular space] ⇌ Isobutyrate [periplasm]. Isobutyrate transport via diffusion (extracellular to periplasm), encoded by WP_080918359.1 or WP_080918582.1.
- KDO(2)-lipid IV(A) [periplasm] → KDO(2)-lipid IV(A) [extracellular space]. KDO(2)-lipid IV A transport via vector (periplasm to extracellular), no gene assigned.
- Oxalate [extracellular space] ⇌ Oxalate [periplasm]. Oxalate:Formate antiporter (extracellular to periplasm), encoded by WP_080918359.1 or WP_080918582.1.
- H+ [periplasm] + Salmochelin-S4-Fe-III [extracellular space] → H+ [cytosol] + Salmochelin-S4-Fe-III [periplasm]. Salmochelin S4 Fe III transport via ton system extracellular, no gene assigned.
- Toluene [extracellular space] ⇌ Toluene [periplasm]. Toluene  outer membrane porin transport, encoded by WP_080918359.1 or WP_080918582.1.
- Novobiocin [extracellular space] ⇌ Novobiocin [periplasm]. Novobiocin transport via diffusion (extracellular to periplasm), spontaneous (no gene).
- H+ [periplasm] + Novobiocin [periplasm] → H+ [cytosol] + Novobiocin [extracellular space]. Novobiocin transport via TolC system, encoded by (WP_080918410.1 and WP_080918542.1 and WP_080918543.1) or (WP_080918410.1 and WP_080918543.1 and WP_080920826.1) or (WP_080918410.1 and WP_080920826.1 and WP_080921390.1).
- Rifampin [extracellular space] ⇌ Rifampin [periplasm]. Rifampin transport via diffusion (extracellular to periplasm), spontaneous (no gene).
- H+ [periplasm] + Rifampin [periplasm] → H+ [cytosol] + Rifampin [extracellular space]. Rifampin transport via TolC system, encoded by (WP_080918410.1 and WP_080918542.1 and WP_080918543.1) or (WP_080918410.1 and WP_080918543.1 and WP_080920826.1) or (WP_080918410.1 and WP_080920826.1 and WP_080921390.1).

Genes: WP_080918359.1, WP_080918582.1, WP_080918107.1, WP_080918410.1, WP_080918542.1, WP_080918543.1, WP_080920826.1, WP_080921390.1